Organism: Vaccinium macrocarpon
Source: MapMan bin assignment (PLAZA 5.0)

Genes assigned to this bin (1):
- vmacro06760

MapMan bin: External stimuli response > pathogen > effector-triggered immunity (ETI) network > co-regulatory protein (RAR1)
Identifier: 26.9.2.5
Parent bin: External stimuli response > pathogen > effector-triggered immunity (ETI) network
